Glycine, serine, alanine, and threonine metabolism in Enterococcus faecalis ERR1204025
Subsystem of AGORA2 Enterococcus faecalis ERR1204025, a genome-scale metabolic model of Enterococcus faecalis ERR1204025, version 2.01. It holds 10 reactions and 8 genes.

1. aspartate kinase, irreversible
   L-aspartate + ATP => 4-Phospho-L-aspartate + ADP  (cytosol)
   Genes: ERR1204025.contigs.RAST.CDS.1164

2. aspartate-semialdehyde dehydrogenase, EC 1.2.1.11
   L-Aspartate 4-semialdehyde + Nicotinamide adenine dinucleotide phosphate + hydrogenphosphate <=> 4-Phospho-L-aspartate + proton + Nicotinamide adenine dinucleotide phosphate - reduced  (cytosol)
   Genes: ERR1204025.contigs.RAST.CDS.1462
   MetaNetX MNXR832

3. glycine cleavage complex, EC 2.1.2.10
   S-Aminomethyldihydrolipoylprotein + 5,6,7,8-Tetrahydrofolate => Dihydrolipolprotein + 5,10-Methylenetetrahydrofolate + Ammonium  (cytosol)
   Genes: ERR1204025.contigs.RAST.CDS.2370 and unknown gene
   MetaNetX MNXR82977

4. glycine-cleavage complex, EC 1.8.1.4
   Dihydrolipolprotein + Nicotinamide adenine dinucleotide => proton + Lipoylprotein + Nicotinamide adenine dinucleotide - reduced  (cytosol)
   Genes: (ERR1204025.contigs.RAST.CDS.2370 and unknown genes and ERR1204025.contigs.RAST.CDS.2370 and unknown gene)
   MetaNetX MNXR2572

5. Glycine Hydroxymethyltransferase, Reversible, EC 2.1.2.1
   L-serine + 5,6,7,8-Tetrahydrofolate <=> Glycine + Water + 5,10-Methylenetetrahydrofolate  (cytosol)
   Genes: ERR1204025.contigs.RAST.CDS.2383
   Rhea 15484; KEGG R00945; MetaNetX MNXR100142

6. homoserine dehydrogenase (NADH), EC 1.1.1.3
   L-homoserine + Nicotinamide adenine dinucleotide <=> L-Aspartate 4-semialdehyde + proton + Nicotinamide adenine dinucleotide - reduced  (cytosol)
   Genes: ERR1204025.contigs.RAST.CDS.2304
   MetaNetX MNXR3044

7. homoserine dehydrogenase (NADPH), EC 1.1.1.3
   L-homoserine + Nicotinamide adenine dinucleotide phosphate <=> L-Aspartate 4-semialdehyde + proton + Nicotinamide adenine dinucleotide phosphate - reduced  (cytosol)
   Genes: ERR1204025.contigs.RAST.CDS.2304
   MetaNetX MNXR3045

8. homoserine kinase, EC 2.7.1.39
   ATP + L-homoserine => ADP + proton + O-phosphonato-L-homoserine(2-)  (cytosol)
   Genes: ERR1204025.contigs.RAST.CDS.2302
   Rhea 13988; KEGG R01771; MetaNetX MNXR100737

9. Threonine Synthase, EC 4.2.3.1
   Water + O-phosphonato-L-homoserine(2-) => hydrogenphosphate + L-threonine  (cytosol)
   Genes: ERR1204025.contigs.RAST.CDS.2303
   KEGG R01466; MetaNetX MNXR104846

10. serine-pyruvate aminotransferase, EC 2.6.1.51
   Pyruvate + L-serine <=> L-alanine + 3-hydroxypyruvate  (cytosol)
   Genes: ERR1204025.contigs.RAST.CDS.1978 and ERR1204025.contigs.RAST.CDS.1978
   KEGG R00585; MetaNetX MNXR104504